MapMan bin: RNA biosynthesis > RNA polymerase II-dependent transcription > transcription elongation > ELONGATOR transcription elongation complex > component ELP4
Species: Lolium perenne
Database: MapMan bin assignment (PLAZA 5.0)
Identifier: 15.3.5.2.4
Parent bin: RNA biosynthesis > RNA polymerase II-dependent transcription > transcription elongation > ELONGATOR transcription elongation complex

Genes assigned to this bin (2):
- V3.Lp_chr5_0G2732
- V3.Lp_chr7_0.1G12146
